# Tubb3
Organism: Rattus norvegicus (translated from human by orthology)
Identifier: Q4QRB4
Protein name: Tubulin beta-3 chain

Regulation collected from pathway and interaction resources:
Mapt inhibits Tubb3 [HINT, KEGG, Lit-BM-17; PMID 24251416, 24905733, 27070645]
A0A0G2K8Y1 acts on Tubb3 [PhosphoPoint, SPIKE; PMID 14743216, 17145710]
Grk2 acts on Tubb3 [HPRD, PhosphoNetworks, PhosphoPoint, PhosphoSite, phosphoELM; PMID 12631274, 8619990]
A6HJQ8 acts on Tubb3 [PhosphoPoint, SPIKE; PMID 14743216]
A6IC17 acts on Tubb3 [PhosphoPoint, SPIKE; PMID 14743216]
A6IH00 acts on Tubb3 [PhosphoPoint, SPIKE; PMID 14743216]
A6IIB5 acts on Tubb3 [PhosphoPoint, SPIKE; PMID 14743216]
A6IW61 acts on Tubb3 [PhosphoPoint, SPIKE; PMID 14743216]
Bmpr2 acts on Tubb3 [HPRD, PhosphoPoint; PMID 15188402]
Cdk1 (Cyclin-dependent kinase 1) acts on Tubb3 [dbPTM; PMID 16371510]
Chuk acts on Tubb3 [PhosphoPoint, SPIKE; PMID 14743216]
Csnk2a1 (Casein kinase II subunit alpha) acts on Tubb3 [PhosphoSite, iPTMnet; PMID 26586574]
Map3k7 (Mitogen-activated protein kinase kinase kinase 7) acts on Tubb3 [PhosphoPoint, SPIKE; PMID 14743216]
Numa1 activates Tubb3 [SIGNOR; PMID 11956313]
Ripk3 acts on Tubb3 [PhosphoPoint, SPIKE; PMID 14743216]
Signalling regulators without a cited paper, each acts on Tubb3: Map3k8 [PhosphoPoint]
Signalling regulators without a cited paper, each activates Tubb3: Pfn1 [Wang]
A6HC66 induces transcription of Tubb3 [ARACNe-GTEx, ExTRI, TFe, TRRUST, DoRothEA confidence A; PMID 18178340, 21176881]
A6IHU9 represses transcription of Tubb3 [TRRUST, DoRothEA confidence D; PMID 20739473]
Sox11 (Transcription factor SOX-11) induces transcription of Tubb3 [ExTRI, GEREDB, NTNU.Curated, TRRUST, DoRothEA confidence D; PMID 21124928]
Sox9 (Transcription factor SOX-9) induces transcription of Tubb3 [ExTRI, NTNU.Curated; PMID 24661907]
Phosphorylation at Ser172 by Cdk1 [dbPTM; PMID 16371510]
Phosphorylation at Thr409 by Grk2 [KEA, phosphoELM; PMID 12631274]
Phosphorylation at Ser420 by Grk2 [KEA, PhosphoNetworks, phosphoELM; PMID 12631274]
Phosphorylation at Ser444 by Grk2 [HPRD, KEA, PhosphoNetworks, phosphoELM; PMID 12631274, 8619990]; Csnk2a1 [PhosphoSite]
Binding partners, no direction known: A0A8I6AKU4 [HPRD, SPIKE; PMID 16169070, 17145710]; A0A8I6ALV8 [HINT, IntAct, KEGG; PMID 24021646, 27046833, 30245156, 34461087, 34661376, 34996871, 35271311, 35482892, 38609661]; A0A8I6AMJ6 [HPRD, SPIKE; PMID 16169070]; A6HD89 [HPRD, SPIKE; PMID 16169070, 17145710]; Camsap3 [HPRD, SPIKE; PMID 16169070, 17145710]; Eef1g [HPRD, SPIKE; PMID 16169070, 17145710]; Eml1 [BioGRID, HINT; PMID 24706829, 25740311, 33961781]; Gabarap [HPRD, SPIKE; PMID 16169070, 17145710]; Gja1 [KEGG, Wang]; Hexd [HPRD, SPIKE; PMID 16169070, 17145710]; Insm1 [HPRD, SPIKE; PMID 16169070, 17145710]; Khdrbs1 [HPRD, SPIKE; PMID 16169070, 17145710]; Laptm4a [HPRD, SPIKE; PMID 16169070, 17145710]; Lig1 [HPRD, SPIKE; PMID 16169070, 17145710]; Phip [HPRD, SPIKE; PMID 16169070, 17145710]; Robo1 [HPRD, SPIKE; PMID 16169070, 17145710]; Sel1l3 [HPRD, SPIKE; PMID 16169070]; Sptssa [HPRD, SPIKE; PMID 16169070, 17145710]; Stau1 [HPRD, SPIKE; PMID 15121898, 17145710]; Tf [HPRD, SPIKE; PMID 16169070, 17145710]